Organism: Bifidobacterium parmae. Proteins placed by automatic annotation (unreviewed entries).

Sub-pathway: IMP from 5-formamido-1-(5-phospho-D-ribosyl)imidazole-4-carboxamide
Step 1 of 1: IMP cyclohydrolase (EC 3.5.4.10); phosphoribosylaminoimidazolecarboxamide formyltransferase (EC 2.1.2.3). Genes: purH (Uis4E_1942, A0A2N5IWP6)
  IMP + H2O = 5-formamido-1-(5-phospho-D-ribosyl)imidazole-4-carboxamide [RHEA:18445]
  (6R)-10-formyltetrahydrofolate + 5-amino-1-(5-phospho-beta-D-ribosyl)imidazole-4-carboxamide = 5-formamido-1-(5-phospho-D-ribosyl)imidazole-4-carboxamide + (6S)-5,6,7,8-tetrahydrofolate [RHEA:22192]

Sub-pathway: N(1)-(5-phospho-D-ribosyl)glycinamide from 5-phospho-alpha-D-ribose 1-diphosphate
Step 1 of 2: amidophosphoribosyltransferase (EC 2.4.2.14). Genes: purF (Uis4E_0896, A0A2N5J459)
  5-phospho-beta-D-ribosylamine + L-glutamate + diphosphate = 5-phospho-alpha-D-ribose 1-diphosphate + L-glutamine + H2O [RHEA:14905]
Step 2 of 2: phosphoribosylamine--glycine ligase (EC 6.3.4.13). Genes: purD (Uis4E_0894, A0A2N5J445)
  5-phospho-beta-D-ribosylamine + glycine + ATP = N(1)-(5-phospho-beta-D-ribosyl)glycinamide + ADP + phosphate + H(+) [RHEA:17453]

Sub-pathway: N(2)-formyl-N(1)-(5-phospho-D-ribosyl)glycinamide from N(1)-(5-phospho-D-ribosyl)glycinamide (formate route)
Step 1 of 1: phosphoribosylglycinamide formyltransferase 2 (EC 6.3.1.21). Genes: purT (Uis4E_0915, A0A2N5J451)
  N(1)-(5-phospho-beta-D-ribosyl)glycinamide + formate + ATP = N(2)-formyl-N(1)-(5-phospho-beta-D-ribosyl)glycinamide + ADP + phosphate + H(+) [RHEA:24829]

Sub-pathway: 5-amino-1-(5-phospho-D-ribosyl)imidazole from N(2)-formyl-N(1)-(5-phospho-D-ribosyl)glycinamide
Step 2 of 2: phosphoribosylformylglycinamidine cyclo-ligase (EC 6.3.3.1). Genes: purM (Uis4E_0895, A0A2N5J433)
  2-formamido-N(1)-(5-O-phospho-beta-D-ribosyl)acetamidine + ATP = 5-amino-1-(5-phospho-beta-D-ribosyl)imidazole + ADP + phosphate + H(+) [RHEA:23032]

Sub-pathway: 5-amino-1-(5-phospho-D-ribosyl)imidazole-4-carboxylate from 5-amino-1-(5-phospho-D-ribosyl)imidazole (N5-CAIR route)
Step 1 of 2: 5-(carboxyamino)imidazole ribonucleotide synthase (EC 6.3.4.18). Genes: purK (Uis4E_0888, A0A2N5J403)
  5-amino-1-(5-phospho-beta-D-ribosyl)imidazole + hydrogencarbonate + ATP = 5-carboxyamino-1-(5-phospho-D-ribosyl)imidazole + ADP + phosphate + 2 H(+) [RHEA:19317]
Step 2 of 2: 5-(carboxyamino)imidazole ribonucleotide mutase (EC 5.4.99.18). Genes: purE (Uis4E_0887, A0A2N5J405)
  5-carboxyamino-1-(5-phospho-D-ribosyl)imidazole + H(+) = 5-amino-1-(5-phospho-D-ribosyl)imidazole-4-carboxylate [RHEA:13193]

Sub-pathway: 5-amino-1-(5-phospho-D-ribosyl)imidazole-4-carboxamide from 5-amino-1-(5-phospho-D-ribosyl)imidazole-4-carboxylate
Step 1 of 2: phosphoribosylaminoimidazolesuccinocarboxamide synthase (EC 6.3.2.6). Genes: purC (Uis4E_0907, A0A2N5J420)
  5-amino-1-(5-phospho-D-ribosyl)imidazole-4-carboxylate + L-aspartate + ATP = (2S)-2-[5-amino-1-(5-phospho-beta-D-ribosyl)imidazole-4-carboxamido]succinate + ADP + phosphate + 2 H(+) [RHEA:22628]

Pathway: IMP biosynthesis via de novo pathway (purine metabolism) in Bifidobacterium parmae.
